Phototransduction - fly - Lemur catta (Ring-tailed lemur)
KEGG pathway lcat04745
Organism: Lemur catta (Ring-tailed lemur) (Eukaryotes > Animals > Mammals > Primates)
Genes are placed on KEGG's reference pathway by orthology. The organism may not use every step.
Class: Organismal Systems > Sensory system

Phototransduction is the process that converts the signal of light (photons) into a change of membrane potential in photoreceptor cells. Drosophila visual signaling is initiated with the activation of rhodopsin by light. Rhodopsin is composed of a protein, opsin, covalently linked to a chromophore, 3-hydroxy-11-cis-retinal. Upon absorption of a light photon the chromophore is isomerized from the 11-cis to the all-trans configuration which induces a structural change that activates the opsin. This photoconversion activates heterotrimeric Gq protein via GTP-GDP exchange, releasing the G(alpha)q subunit. G(alpha)q activates PLC, generating InsP3 and DAG from PIP2. DAG may further release polyunsaturated fatty acids (PUFAs) via action of DAG lipase. This reaction leads to the opening of cation-selective channels (trp and trpl genes) and causes the depolarization of the photoreceptor cells. The transduction proteins rhodopsin, G(alpha)q, PLC, PKC, TRP, and TRPL are coordinated by a polymer of INAD scaffold proteins.

Interactions and regulation (reference wiring, genes placed by orthology)
- CALML3 group (CALML3, CALML5, CALM3, CALML4, CALML6, CALM2, CALM1, 123636681 [CALM]) binds MYO3A/MYO3B.
- MYO3A/MYO3B binds ACTB/ACTG1.
- GNAQ/GNG13 activates PLCB4 group (PLCB4, PLCB1, PLCB2, PLCB3).
- PLCB4 group activates Diacylglycerol and D-myo-Inositol 1,4,5-trisphosphate.
- Diacylglycerol activates PRKCA.
- PRKCA activates TRPC4 by phosphorylation.
- D-myo-Inositol 1,4,5-trisphosphate activates ITPR1.
- Arachidonate activates TRPC4.
- Calcium cation activates PRKCA.
- Calcium cation binds CALML3 group.
- Calcium cation acts indirectly on TRPC4.

Genes
- GRK3 (123625781): beta-adrenergic receptor kinase 2 [K00910; EC 2.7.11.15]
- GRK2 (123642864): beta-adrenergic receptor kinase 1 [K00910; EC 2.7.11.15]
- CALML3 (123623035): calmodulin-like protein 3 [K02183]
- CALML5 (123623036): calmodulin-like protein 5 [K02183]
- CALM3 (123623919): calmodulin-3 [K02183]
- CALML4 (123631755): calmodulin-like protein 4 [K02183]
- CALML6 (123634905): LOW QUALITY PROTEIN: calmodulin-like protein 6 [K02183]
- 123636681: calmodulin-alpha-like [K02183]
- CALM2 (123636893): calmodulin-2 [K02183]
- CALM1 (123645611): calmodulin-1 [K02183]
- PRKCA (123621118): protein kinase C alpha type isoform X1 [K02677; EC 2.7.11.13]
- CAMK2D (123627700): calcium/calmodulin-dependent protein kinase type II subunit delta isoform X1 [K04515; EC 2.7.11.17]
- CAMK2A (123638072): calcium/calmodulin-dependent protein kinase type II subunit alpha [K04515; EC 2.7.11.17]
- CAMK2B (123647608): calcium/calmodulin-dependent protein kinase type II subunit beta isoform X1 [K04515; EC 2.7.11.17]
- CAMK2G (123650285): calcium/calmodulin-dependent protein kinase type II subunit gamma isoform X1 [K04515; EC 2.7.11.17]
- GNG13 (123631427): guanine nucleotide-binding protein G(I)/G(S)/G(O) subunit gamma-13 [K04547]
- GNAQ (123646308): guanine nucleotide-binding protein G(q) subunit alpha [K04634]
- ITPR1 (123623574): inositol 1,4,5-trisphosphate receptor type 1 isoform X1 [K04958]
- TRPC4 (123649469): short transient receptor potential channel 4 isoform X1 [K04967]
- ACTB (123631525): actin, cytoplasmic 1 [K05692]
- ACTG1 (123650686): actin, cytoplasmic 2 [K05692]
- PLCB4 (123622057): 1-phosphatidylinositol 4,5-bisphosphate phosphodiesterase beta-4 isoform X1 [K05858; EC 3.1.4.11]
- PLCB1 (123622065): 1-phosphatidylinositol 4,5-bisphosphate phosphodiesterase beta-1 isoform X1 [K05858; EC 3.1.4.11]
- PLCB2 (123624366): 1-phosphatidylinositol 4,5-bisphosphate phosphodiesterase beta-2 isoform X1 [K05858; EC 3.1.4.11]
- PLCB3 (123641430): 1-phosphatidylinositol 4,5-bisphosphate phosphodiesterase beta-3 isoform X1 [K05858; EC 3.1.4.11]
- MYO3A (123626216): myosin-IIIa [K08834; EC 2.7.11.1]
- MYO3B (123644121): myosin-IIIb [K08834; EC 2.7.11.1]
- DAGLB (123631539): diacylglycerol lipase-beta isoform X1 [K13806; EC 3.1.1.116]
- DAGLA (123641263): diacylglycerol lipase-alpha [K13806; EC 3.1.1.116]
- PPEF2 (123624733): serine\/threonine-protein phosphatase with EF-hands 2 [K13807; EC 3.1.3.16]
